Pathway: Galactose metabolism - Peterkaempfera bronchialis
KEGG pathway stri00052
Organism: Peterkaempfera bronchialis (Prokaryotes > Bacteria > Actinomycetota > Peterkaempfera)
Genes are placed on KEGG's reference pathway by orthology. The organism may not use every step.
Class: Metabolism > Carbohydrate metabolism

[Galactose degradation, Leloir pathway, galactose => alpha-D-glucose-1P (module M00632, complete in this genome)]
1. D-Galactose <=> alpha-D-Galactose (R10619, EC 5.1.3.3). Catalysed by aldose 1-epimerase: C7M71_014340, C7M71_003920, C7M71_002930, C7M71_028995.
2. alpha-D-Galactose => alpha-D-Galactose 1-phosphate. ATP + alpha-D-Galactose <=> ADP + alpha-D-Galactose 1-phosphate (R01092, EC 2.7.1.6). Catalysed by galactokinase: galK (C7M71_018740).
3. alpha-D-Galactose 1-phosphate + UDP-glucose <=> UDP-alpha-D-galactose + D-Glucose 1-phosphate. UDP-glucose + alpha-D-Galactose 1-phosphate <=> D-Glucose 1-phosphate + UDP-alpha-D-galactose (R00955, EC 2.7.7.12). Catalysed by UDPglucose--hexose-1-phosphate uridylyltransferase: galT (C7M71_018730).
4. UDP-alpha-D-galactose <=> UDP-glucose. UDP-glucose <=> UDP-alpha-D-galactose (R00291, EC 5.1.3.2). Catalysed by UDP-glucose 4-epimerase: galE (C7M71_012410), C7M71_017490, galE (C7M71_018735), C7M71_018845, C7M71_003330.

[Further reactions]
* D-Tagatose 6-phosphate <=> D-Tagatose 1,6-bisphosphate. D-Tagatose 6-phosphate + ATP <=> D-Tagatose 1,6-bisphosphate + ADP (R03236, EC 2.7.1.11). Catalysed by ATP-dependent phosphofructokinase / diphosphate-dependent phosphofructokinase: C7M71_001845, C7M71_006385.
* Lactose => alpha-D-Glucose + D-Galactose. Lactose + H2O <=> alpha-D-Glucose + D-Galactose (R01678, EC 3.2.1.23). Catalysed by beta-galactosidase: C7M71_003860.
* alpha-D-Glucose <=> alpha-D-Glucose 6-phosphate. ATP + alpha-D-Glucose <=> ADP + alpha-D-Glucose 6-phosphate (R01786, EC 2.7.1.2). Catalysed by glucokinase: C7M71_003635, C7M71_006420, C7M71_005040, C7M71_012985.
* Galactan => D-Galactose. Galactan + H2O <=> D-Galactose + Galactan (R01105, EC 3.2.1.23). Catalysed by beta-galactosidase: C7M71_003860; beta-galactosidase: C7M71_023800, C7M71_024935, C7M71_027300.
* alpha-D-Galactosyl-(1->3)-1D-myo-inositol <=> D-Galactose + myo-Inositol. alpha-D-Galactosyl-(1->3)-1D-myo-inositol + H2O <=> myo-Inositol + D-Galactose (R01194, EC 3.2.1.22). Catalysed by alpha-galactosidase: C7M71_004910, C7M71_004370.
* Raffinose => Sucrose. Raffinose + H2O <=> D-Galactose + Sucrose (R01103, EC 3.2.1.22). Catalysed by alpha-galactosidase: C7M71_004910, C7M71_004370.
* Sucrose => D-Glucose + D-Fructose. Sucrose + H2O <=> D-Fructose + D-Glucose (R00801, EC 3.2.1.20). Catalysed by alpha-glucosidase: C7M71_003790, C7M71_003830, C7M71_004580.
* Melibiose => D-Galactose + D-Glucose. Melibiose + H2O <=> D-Galactose + D-Glucose (R01101, EC 3.2.1.22). Catalysed by alpha-galactosidase: C7M71_004910, C7M71_004370.
* Stachyose => D-Galactose + Raffinose. Stachyose + H2O <=> Raffinose + D-Galactose (R03634, EC 3.2.1.22). Catalysed by alpha-galactosidase: C7M71_004910, C7M71_004370.
* D-Gal alpha 1->6D-Gal alpha 1->6D-Glucose => Melibiose + D-Galactose. D-Gal alpha 1->6D-Gal alpha 1->6D-Glucose + H2O <=> D-Galactose + Melibiose (R05549, EC 3.2.1.22). Catalysed by alpha-galactosidase: C7M71_004910, C7M71_004370.
* D-Glucose 1-phosphate <=> UDP-glucose. UTP + D-Glucose 1-phosphate <=> Diphosphate + UDP-glucose (R00289, EC 2.7.7.9). Catalysed by UTP--glucose-1-phosphate uridylyltransferase: C7M71_018230, C7M71_018515.
* D-Glucose 1-phosphate <=> alpha-D-Glucose 6-phosphate (R00959, EC 5.4.2.2). Catalysed by phosphoglucomutase: C7M71_027210.
* 3-beta-D-Galactosyl-sn-glycerol <=> Glycerol + D-Galactose. 3-beta-D-Galactosyl-sn-glycerol + H2O <=> D-Galactose + Glycerol (R01104, EC 3.2.1.22). Catalysed by alpha-galactosidase: C7M71_004910, C7M71_004370.
* Epimelibiose <=> D-Mannose + D-Galactose. Epimelibiose + H2O <=> D-Mannose + D-Galactose (R01329, EC 3.2.1.22). Catalysed by alpha-galactosidase: C7M71_004910, C7M71_004370.
* Melibiitol <=> D-Sorbitol + D-Galactose. Melibiitol + H2O <=> D-Sorbitol + D-Galactose (R02926, EC 3.2.1.22). Catalysed by alpha-galactosidase: C7M71_004910, C7M71_004370.

[Modules complete in this genome]
* Galactose degradation, Leloir pathway, galactose => alpha-D-glucose-1P (M00632)
* UDP-Gal biosynthesis, Gal => UDP-Gal (M00554)
